Folate biosynthesis in Plantibacter sp. PA-3-X8

Genome GCF_003856975.1 (Actinomycetota); 7 of 9 orthologous groups present.

- FolE, GTP cyclohydrolase I (COG0302; EC 3.5.4.16): EAO79_RS08695 (WP_079705155.1, 220 aa)
- NIF3, GTP cyclohydrolase II (COG0327; EC 3.5.4.16): EAO79_RS13380 (WP_124769292.1, 271 aa)
- FolB, Dihydroneopterin aldolase (COG1539; EC 4.1.2.25): EAO79_RS08705 (WP_079705157.1, 129 aa)
- FolK, 7,8-dihydro-6-hydroxymethylpterin-pyrophosphokinase (COG0801; EC 2.7.6.3): EAO79_RS08710 (WP_124768739.1, 186 aa)
- FolP, Dihydropteroate synthase (COG0294; EC 2.5.1.15): EAO79_RS08700 (WP_124768738.1, 267 aa), EAO79_RS10645 (WP_124768959.1, 310 aa)
- FolC, Folylpolyglutamate synthase/Dihydrofolate synthase (COG0285; EC 6.3.2.12;EC 6.3.2.17): EAO79_RS12525 (WP_124769186.1, 459 aa)
- FolA, Dihydrofolate reductase (COG0262; EC 1.5.1.3): EAO79_RS04210 (WP_124767906.1, 189 aa), EAO79_RS04315 (WP_124767919.1, 188 aa), EAO79_RS06790 (WP_124768480.1, 220 aa), EAO79_RS12940 (WP_124769224.1, 174 aa), EAO79_RS14845 (WP_124769432.1, 182 aa), EAO79_RS15000 (WP_124769456.1, 208 aa)
Not found in this genome: FolE2 (COG1469), PhoA (COG1785)
